Pathway: Tryptophan metabolism - Flavobacterium capsici
KEGG pathway fcj00380
Organism: Flavobacterium capsici (Prokaryotes > Bacteria > Bacteroidota > Flavobacterium)
The steps and any description are KEGG's general ones. This genome's genes are matched to them by orthology.
Only part of this genome's gene assignments is listed here.
Class: Metabolism > Amino acid metabolism

## Tryptophan metabolism, tryptophan => kynurenine => 2-aminomuconate (module M00038, partly present)
1. L-Tryptophan => L-Formylkynurenine. L-Tryptophan + Oxygen <=> L-Formylkynurenine (R00678, EC 1.13.11.11). Catalysed by tryptophan 2,3-dioxygenase: RN605_09460.
2. L-Formylkynurenine => L-Kynurenine. Reaction R01959.
3. L-Kynurenine => 3-Hydroxy-L-kynurenine. L-Kynurenine + Oxygen + NADPH + H+ <=> 3-Hydroxy-L-kynurenine + NADP+ + H2O (R01960, EC 1.14.13.9). Catalysed by kynurenine 3-monooxygenase: RN605_12190.
4. 3-Hydroxy-L-kynurenine => 3-Hydroxyanthranilate. 3-Hydroxy-L-kynurenine + H2O <=> 3-Hydroxyanthranilate + L-Alanine (R02668, EC 3.7.1.3). Catalysed by kynureninase: kynU (RN605_12170).
5. 3-Hydroxyanthranilate => 2-Amino-3-carboxymuconate semialdehyde. 3-Hydroxyanthranilate + Oxygen <=> 2-Amino-3-carboxymuconate semialdehyde (R02665, EC 1.13.11.6). Catalysed by 3-hydroxyanthranilate 3,4-dioxygenase: RN605_09785.
6. 2-Amino-3-carboxymuconate semialdehyde => 2-Aminomuconate semialdehyde. Reaction R04323.
7. 2-Aminomuconate semialdehyde => 2-Aminomuconate. Reaction R03889.

## Further reactions
  3-Hydroxyanthranilate => Cinnavalininate. 2 3-Hydroxyanthranilate + 4 Oxygen <=> Cinnavalininate + 2 Superoxide + 2 Hydrogen peroxide + 2 H+ (R02670, EC 1.11.1.21). Catalysed by catalase-peroxidase: katG (RN605_02850).
  Indole-3-acetaldehyde => Indole-3-acetate. Indole-3-acetaldehyde + NAD+ + H2O <=> Indole-3-acetate + NADH + H+ (R02678, EC 1.2.1.3). Catalysed by aldehyde dehydrogenase (NAD+): RN605_04600, RN605_11775.
  3-Indoleacetonitrile => Indole-3-acetate. 3-Indoleacetonitrile + 2 H2O <=> Indole-3-acetate + Ammonia (R03093, EC 3.5.5.1). Catalysed by nitrilase: RN605_01215.
  L-Formylkynurenine => Formylanthranilate. L-Formylkynurenine + H2O <=> Formylanthranilate + L-Alanine (R03936, EC 3.7.1.3). Catalysed by kynureninase: kynU.
  L-Kynurenine => Anthranilate. L-Kynurenine + H2O <=> Anthranilate + L-Alanine (R00987, EC 3.7.1.3). Catalysed by kynureninase: kynU.
  2-Oxoadipate => Glutaryl-CoA. 2-Oxoadipate + CoA + NAD+ <=> Glutaryl-CoA + CO2 + NADH + H+ (R01933, EC 1.2.1.-). Catalysed by dihydrolipoyl dehydrogenase: lpdA (RN605_03920), lpdA (RN605_06285); 2-oxoglutarate dehydrogenase E2 component (dihydrolipoamide succinyltransferase): RN605_06365, RN605_07190, odhB (RN605_11215).
  Glutaryl-CoA => Crotonoyl-CoA. Glutaryl-CoA + Electron-transferring flavoprotein <=> Crotonoyl-CoA + Reduced electron-transferring flavoprotein + CO2 (R02488, EC 1.3.8.6). Catalysed by glutaryl-CoA dehydrogenase: RN605_11495.
  Acetoacetyl-CoA => Acetyl-CoA. 2 Acetyl-CoA <=> CoA + Acetoacetyl-CoA (R00238, EC 2.3.1.9). Catalysed by acetyl-CoA C-acetyltransferase: RN605_03470.
  5-Hydroxyindoleacetaldehyde => 5-Hydroxyindoleacetate. 5-Hydroxyindoleacetaldehyde + NAD+ + H2O <=> 5-Hydroxyindoleacetate + H+ + NADH (R04903, EC 1.2.1.3). Catalysed by aldehyde dehydrogenase (NAD+): RN605_04600, RN605_11775.
